Pathway: Riboflavin metabolism - Solanum lycopersicum (tomato)
KEGG pathway sly00740
Organism: Solanum lycopersicum (tomato) (Eukaryotes > Plants > Eudicots > Nightshade family)
Projected from a reference pathway through KEGG orthologs, so not all of it need apply to this organism.
Class: Metabolism > Metabolism of cofactors and vitamins

[Riboflavin biosynthesis, plants and bacteria, GTP => riboflavin/FMN/FAD (module M00125, complete in this genome)]
1. GTP => 2,5-Diamino-6-(5-phospho-D-ribosylamino)pyrimidin-4(3H)-one. GTP + 4 H2O <=> Formate + 2,5-Diamino-6-(5-phospho-D-ribosylamino)pyrimidin-4(3H)-one + 2 Orthophosphate (R00425, EC 3.5.4.25). Catalysed by 3,4-dihydroxy 2-butanone 4-phosphate synthase / GTP cyclohydrolase II: 101263281, 101263963, ribA (544238).
2. 2,5-Diamino-6-(5-phospho-D-ribosylamino)pyrimidin-4(3H)-one => 5-Amino-6-(5'-phosphoribosylamino)uracil. 2,5-Diamino-6-(5-phospho-D-ribosylamino)pyrimidin-4(3H)-one + H2O <=> 5-Amino-6-(5'-phosphoribosylamino)uracil + Ammonia (R03459, EC 3.5.4.26). Catalysed by diaminohydroxyphosphoribosylaminopyrimidine deaminase / 5-amino-6-(5-phosphoribosylamino)uracil reductase: 101248871, 101263546.
3. 5-Amino-6-(5'-phosphoribosylamino)uracil => 5-Amino-6-(5'-phospho-D-ribitylamino)uracil. 5-Amino-6-(5'-phospho-D-ribitylamino)uracil + NADP+ <=> 5-Amino-6-(5'-phosphoribosylamino)uracil + NADPH + H+ (R03458, EC 1.1.1.193). Catalysed by diaminohydroxyphosphoribosylaminopyrimidine deaminase / 5-amino-6-(5-phosphoribosylamino)uracil reductase: 101248871, 101263546.
4. 5-Amino-6-(5'-phospho-D-ribitylamino)uracil => 5-Amino-6-(1-D-ribitylamino)uracil. 5-Amino-6-(5'-phospho-D-ribitylamino)uracil + H2O <=> 5-Amino-6-(1-D-ribitylamino)uracil + Orthophosphate (R07280, EC 3.1.3.104). Catalysed by FMN hydrolase / 5-amino-6-(5-phospho-D-ribitylamino)uracil phosphatase: 101259936; 5-amino-6-(5-phospho-D-ribitylamino)uracil phosphatase: 101258773.
5. New starting compound: D-Ribulose 5-phosphate => L-3,4-Dihydroxybutan-2-one 4-phosphate. D-Ribulose 5-phosphate <=> L-3,4-Dihydroxybutan-2-one 4-phosphate + Formate (R07281, EC 4.1.99.12). Catalysed by 3,4-dihydroxy 2-butanone 4-phosphate synthase / GTP cyclohydrolase II: 101263281, 101263963, ribA.
6. 5-Amino-6-(1-D-ribitylamino)uracil + L-3,4-Dihydroxybutan-2-one 4-phosphate => 6,7-Dimethyl-8-(D-ribityl)lumazine. 5-Amino-6-(1-D-ribitylamino)uracil + L-3,4-Dihydroxybutan-2-one 4-phosphate <=> 6,7-Dimethyl-8-(D-ribityl)lumazine + 2 H2O + Orthophosphate (R04457, EC 2.5.1.78). Catalysed by 6,7-dimethyl-8-ribityllumazine synthase: 101251867, 101259864.
7. 6,7-Dimethyl-8-(D-ribityl)lumazine => Riboflavin. 2 6,7-Dimethyl-8-(D-ribityl)lumazine <=> Riboflavin + 5-Amino-6-(1-D-ribitylamino)uracil (R00066, EC 2.5.1.9). Catalysed by riboflavin synthase: 101265745.
8. Riboflavin => FMN. ATP + Riboflavin <=> ADP + FMN (R00549, EC 2.7.1.26). Catalysed by riboflavin kinase / FMN hydrolase: 101254050, 101261429.
9. FMN => FAD. ATP + FMN <=> Diphosphate + FAD (R00161, EC 2.7.7.2). Catalysed by FAD synthetase: 101268091.

[Further reactions]
- FMN => Riboflavin. FMN + H2O <=> Riboflavin + Orthophosphate (R00548, EC 3.1.3.102, 3.1.3.2). Catalysed by tartrate-resistant acid phosphatase type 5: 101244004, 101249252, 101256965, 101260420; FMN hydrolase / 5-amino-6-(5-phospho-D-ribitylamino)uracil phosphatase: 101259936; riboflavin kinase / FMN hydrolase: 101254050, 101261429.
- FAD => FMN. FAD + H2O <=> AMP + FMN (R00160, EC 3.6.1.18, 3.6.1.9). Catalysed by ectonucleotide pyrophosphatase/phosphodiesterase family member 1/3: 101247040; ADP-ribose/FAD diphosphatase: 101263980.
- Prenol => Dimethylallyl phosphate. Prenol + ATP <=> Dimethylallyl phosphate + ADP (R12897, EC 2.7.1.-). Catalysed by hydroxyethylthiazole kinase: 101263028.

[Compounds on the reference map, across all species]
FAD; GTP; FMN; D-Ribulose 5-phosphate; Dimethylallyl diphosphate; Riboflavin; Ribitol; Reduced riboflavin; 5-Amino-6-(5'-phosphoribosylamino)uracil; 2,5-Diamino-6-(5-phospho-D-ribosylamino)pyrimidin-4(3H)-one; FADH2; Prenol; Lumichrome; Reduced FMN; Dimethylbenzimidazole; 6,7-Dimethyl-8-(D-ribityl)lumazine; 5-Amino-6-(5'-phospho-D-ribitylamino)uracil; 5-Amino-6-(1-D-ribitylamino)uracil; 7-Hydroxy-6-methyl-8-ribityllumazine; L-3,4-Dihydroxybutan-2-one 4-phosphate; 2-Amino-5-formylamino-6-(5-phospho-D-ribosylamino)pyrimidin-4(3H)-one; 2,5-Diamino-6-(5-phospho-D-ribitylamino)pyrimidin-4(3H)-one; Dimethylallyl phosphate; Prenylated FMNH2

[Modules complete in this genome]
- Riboflavin biosynthesis, plants and bacteria, GTP => riboflavin/FMN/FAD (M00125)

[Related pathways]
- Pentose phosphate pathway; Pentose and glucuronate interconversions; Purine metabolism; Porphyrin metabolism; Terpenoid backbone biosynthesis

[References]
- Vitreschak AG et al. Regulation of riboflavin biosynthesis and transport genes in bacteria by transcriptional and translational attenuation. Nucleic Acids Res 30:3141-51 (2002) doi:10.1093/nar/30.14.3141
- Fischer M et al. Biosynthesis of riboflavin: 6,7-dimethyl-8-ribityllumazine synthase of Schizosaccharomyces pombe. Eur J Biochem 269:519-26 (2002) doi:10.1046/j.0014-2956.2001.02674.x
- Haase I et al. Temperature-dependent presteady state kinetics of lumazine synthase from the hyperthermophilic eubacterium Aquifex aeolicus. J Biol Chem 278:37909-15 (2003) doi:10.1074/jbc.M303090200
- Fischer M et al. Structures and reaction mechanisms of riboflavin synthases of eubacterial and archaeal origin. Biochem Soc Trans 33:780-4 (2005) doi:10.1042/BST0330780
